# Protein biosynthesis > translation initiation > Pre-Initiation Complex (PIC) module > eIF2 Met-tRNA binding factor activity > eIF2-GDP recycling complex (eIF2B) > component eIF2B-epsilon

Organism: Sequoiadendron giganteum
Source: MapMan bin assignment (PLAZA 5.0)

Genes assigned to this bin (3):
- SEGI_02297
- SEGI_03238
- SEGI_16626

Identifier: 17.4.1.2.3.5
Parent bin: Protein biosynthesis > translation initiation > Pre-Initiation Complex (PIC) module > eIF2 Met-tRNA binding factor activity > eIF2-GDP recycling complex (eIF2B)
